Lipopolysaccharide biosynthesis - Saccharothrix syringae
KEGG pathway ssyi00540
Organism: Saccharothrix syringae (Prokaryotes > Bacteria > Actinomycetota > Saccharothrix)
Projected from a reference pathway through KEGG orthologs, so not all of it need apply to this organism.
Class: Metabolism > Glycan biosynthesis and metabolism

Lipopolysaccharide (LPS) is the major component of the outer membrane of Gram-negative bacteria consisting of three domains: a hydrophobic anchor called lipid A, a non-repeating core oligosaccharide (OS) and a repetitive glycan polymer called O-antigen or O-polysaccharide (O-PS). The enzymes for the biosynthesis of lipid A are well conserved among Gram-negative bacterial species. The core OS connecting lipid A with O-antigen is divided into inner and outer parts. Five core types, K-12 and R1-R4, are identified in Escherichia coli, with the common inner part composed of Kdo (ketodeoxyoctulosonic acid) and Hep (heptose) residues and the outer part made of various sugar residues. O-antigen is the most variable part used for serotyping of pathogenic Escherichia coli, where about 170 types are known. All three domains are involved in toxicity, pathogenicity, antimicrobial resistance and other activities.

## Reactions
* Sedoheptulose 7-phosphate <=> D-glycero-beta-D-manno-Heptose 7-phosphate (R05645, EC 5.3.1.28). Catalysed by D-sedoheptulose 7-phosphate isomerase: EKG83_11800.
* D-glycero-beta-D-manno-Heptose 7-phosphate => D-glycero-beta-D-manno-Heptose 1,7-bisphosphate. ATP + D-glycero-beta-D-manno-Heptose 7-phosphate <=> ADP + D-glycero-beta-D-manno-Heptose 1,7-bisphosphate (R05646, EC 2.7.1.167). Catalysed by D-beta-D-heptose 7-phosphate kinase / D-beta-D-heptose 1-phosphate adenosyltransferase: rfaE2 (EKG83_11805).
* D-glycero-beta-D-manno-Heptose 1,7-bisphosphate => D-glycero-beta-D-manno-Heptose 1-phosphate. D-glycero-beta-D-manno-Heptose 1,7-bisphosphate + H2O <=> D-glycero-beta-D-manno-Heptose 1-phosphate + Orthophosphate (R05647, EC 3.1.3.82). Catalysed by D-glycero-D-manno-heptose 1,7-bisphosphate phosphatase: EKG83_11780.
* D-glycero-beta-D-manno-Heptose 1-phosphate => ADP-D-glycero-beta-D-manno-heptose. ATP + D-glycero-beta-D-manno-Heptose 1-phosphate <=> Diphosphate + ADP-D-glycero-beta-D-manno-heptose (R05644, EC 2.7.7.70). Catalysed by D-beta-D-heptose 7-phosphate kinase / D-beta-D-heptose 1-phosphate adenosyltransferase: rfaE2.
* Sedoheptulose 7-phosphate <=> D-glycero-alpha-D-manno-Heptose 7-phosphate (R09769, EC 5.3.1.28). Catalysed by D-sedoheptulose 7-phosphate isomerase: EKG83_11800.
* D-glycero-alpha-D-manno-Heptose 1,7-bisphosphate => D-glycero-alpha-D-manno-Heptose 1-phosphate. D-glycero-alpha-D-manno-Heptose 1,7-bisphosphate + H2O <=> D-glycero-alpha-D-manno-Heptose 1-phosphate + Orthophosphate (R09771, EC 3.1.3.83). Catalysed by D-glycero-D-manno-heptose 1,7-bisphosphate phosphatase: EKG83_11780.

## Compounds on the reference map, across all species
UDP-N-acetyl-alpha-D-glucosamine; D-Ribulose 5-phosphate; Acyl-carrier protein; D-Arabinose 5-phosphate; 3-Deoxy-D-manno-octulosonate; Octadecanoyl-[acyl-carrier protein]; CMP-3-deoxy-D-manno-octulosonate; 3-Deoxy-D-manno-octulosonate 8-phosphate; UDP-2,3-bis(3-hydroxytetradecanoyl)glucosamine; UDP-3-O-(3-hydroxytetradecanoyl)-N-acetylglucosamine; Lipid X; 2,3,2'3'-Tetrakis(3-hydroxytetradecanoyl)-D-glucosaminyl-1,6-beta-D-glucosamine 1,4'-bisphosphate; Lipid A disaccharide; Dodecanoyl-[acyl-carrier protein]; Sedoheptulose 7-phosphate; Tetradecanoyl-[acp]; UDP-3-O-(3-hydroxytetradecanoyl)-D-glucosamine; 3-Deoxy-D-manno-octulosonyl-lipid IV(A); KDO2-lipid IVA; KDO2-lipid A; Lauroyl-KDO2-lipid IV(A); ADP-D-glycero-beta-D-manno-heptose; ADP-L-glycero-beta-D-manno-heptose; D-glycero-beta-D-manno-Heptose 7-phosphate; D-glycero-beta-D-manno-Heptose 1-phosphate; D-glycero-beta-D-manno-Heptose 1,7-bisphosphate; 4-O-Phospho-alpha-Kdo-(2->6)-lipid IVA; D-glycero-alpha-D-manno-Heptose 7-phosphate; D-glycero-alpha-D-manno-Heptose 1,7-bisphosphate; D-glycero-alpha-D-manno-Heptose 1-phosphate; GDP-D-glycero-alpha-D-manno-heptose; Lipid IIA; alpha-Kdo-(2->4)-alpha-Kdo-(2->6)-[4-P-L-Ara4N]-lipid A; (9Z)-Hexadec-9-enoyl-KDO2-lipid IV(A); KDO2-lipid A 1-diphosphate; PEtN-KDO2-lipid A; KDO2-lipid A 1-(2-aminoethyl diphosphate); KDO2-lipid A 1,4'-bis(2-aminoethyl diphosphate); Lipid IVB; Deacyl-lipid IVB; Deacyl-lipid IVA; H. pylori KDO2-lipid A; Palmitoleoyl-myristoyl-KDO2-lipid A; 3'-O-Deacylated KDO2-lipid A; C16-KDO2-lipid A; 1-Dephospho-KDO2-lipid A; 1-PEtN-KDO2-lipid A; 1-PEtN-KDO-lipid A; 4'-Dephosphorylated 1-PEtN-KDO-lipid A; H. pylori KDO-lipid A; Stearoyl-KDO2-lipid IVA; Lipid IIB; (S)-2-Hydroxymyristate-modified lipid A; H. pylori KDO2-lipid IVA

## Related pathways
* Pentose phosphate pathway; Amino sugar and nucleotide sugar metabolism
